gdf11
Organism: Xenopus tropicalis

Receptors in cell-cell communication lists:
- acvr1b: listed by ConnectomeDB2025; inferred from the human pair; PMID 12414726
- acvr1c: listed by ConnectomeDB2025; inferred from the human pair; PMID 16845371
- acvr2a: listed by ConnectomeDB2025; inferred from the human pair; PMID 12414726, 35643319
- acvr2b: listed by ConnectomeDB2025; inferred from the human pair; PMID 12414726
- tgfbr1: listed by ConnectomeDB2025; inferred from the human pair; PMID 16845371